A KEGG organism pathway
Organism: Pseudobacillus badius (Prokaryotes > Bacteria > Bacilli > Pseudobacillus)
Genes are placed on KEGG's reference pathway by orthology. The organism may not use every step.

## Reaction sequence 1
1. L-Valine <=> 3-Methyl-2-oxobutanoic acid. L-Valine + 2-Oxoglutarate <=> 3-Methyl-2-oxobutanoic acid + L-Glutamate (R01214, EC 2.6.1.42). Catalysed by branched-chain amino acid aminotransferase: K7T73_08410.
2. 3-Methyl-2-oxobutanoic acid => 2-Dehydropantoate. 5,10-Methylenetetrahydrofolate + 3-Methyl-2-oxobutanoic acid + H2O <=> Tetrahydrofolate + 2-Dehydropantoate (R01226, EC 2.1.2.11). Catalysed by 3-methyl-2-oxobutanoate hydroxymethyltransferase: panB (K7T73_11470).
3. 2-Dehydropantoate <=> (R)-Pantoate. (R)-Pantoate + NADP+ <=> 2-Dehydropantoate + NADPH + H+ (R02472, EC 1.1.1.169). Catalysed by 2-dehydropantoate 2-reductase: K7T73_05730.
4. New starting compound: L-Aspartate => beta-Alanine. L-Aspartate <=> beta-Alanine + CO2 (R00489, EC 4.1.1.11). Catalysed by aspartate 1-decarboxylase: K7T73_11460.
5. (R)-Pantoate + beta-Alanine => Pantothenate. ATP + (R)-Pantoate + beta-Alanine <=> AMP + Diphosphate + Pantothenate (R02473, EC 6.3.2.1). Catalysed by pantoate--beta-alanine ligase: panC (K7T73_11465).

## Reaction sequence 2
1. Pantothenate => D-4'-Phosphopantothenate. ATP + Pantothenate <=> ADP + D-4'-Phosphopantothenate (R03018, EC 2.7.1.33). Catalysed by type III pantothenate kinase: K7T73_00395.
2. D-4'-Phosphopantothenate => (R)-4'-Phosphopantothenoyl-L-cysteine. CTP + D-4'-Phosphopantothenate + L-Cysteine <=> CMP + Diphosphate + (R)-4'-Phosphopantothenoyl-L-cysteine (R04231, EC 6.3.2.5). Catalysed by phosphopantothenoylcysteine decarboxylase / phosphopantothenate---cysteine ligase: coaBC (K7T73_05950).
3. (R)-4'-Phosphopantothenoyl-L-cysteine => Pantetheine 4'-phosphate. (R)-4'-Phosphopantothenoyl-L-cysteine <=> Pantetheine 4'-phosphate + CO2 (R03269, EC 4.1.1.36). Catalysed by phosphopantothenoylcysteine decarboxylase / phosphopantothenate---cysteine ligase: coaBC.
4. Pantetheine 4'-phosphate <=> Dephospho-CoA. ATP + Pantetheine 4'-phosphate <=> Diphosphate + Dephospho-CoA (R03035, EC 2.7.7.3). Catalysed by pantetheine-phosphate adenylyltransferase: coaD (K7T73_05685).
5. Dephospho-CoA => CoA. ATP + Dephospho-CoA <=> ADP + CoA (R00130, EC 2.7.1.24). Catalysed by dephospho-CoA kinase: coaE (K7T73_14640).

## Reaction sequence 3
1. Uracil <=> 5,6-Dihydrouracil. 5,6-Dihydrouracil + NAD+ <=> Uracil + NADH + H+ (R00977, EC 1.3.1.1). Catalysed by dihydropyrimidine dehydrogenase (NAD+) subunit PreA: preA (K7T73_04575).
2. 5,6-Dihydrouracil => 3-Ureidopropionate. 5,6-Dihydrouracil + H2O <=> 3-Ureidopropionate (R02269, EC 3.5.2.2). Catalysed by dihydropyrimidinase: hydA (K7T73_04580).
3. 3-Ureidopropionate => beta-Alanine. 3-Ureidopropionate + H2O <=> beta-Alanine + CO2 + Ammonia (R00905, EC 3.5.1.6). Catalysed by beta-ureidopropionase / N-carbamoyl-L-amino-acid hydrolase: K7T73_04540, K7T73_04640, K7T73_21295.
4. New starting compound: Thymine => (R)-5,6-Dihydrothymine. (R)-5,6-Dihydrothymine + NAD+ <=> Thymine + NADH + H+ (R11026, EC 1.3.1.1). Catalysed by dihydropyrimidine dehydrogenase (NAD+) subunit PreA: preA.
5. (R)-5,6-Dihydrothymine => (R)-3-Ureidoisobutyrate. (R)-5,6-Dihydrothymine + H2O <=> (R)-3-Ureidoisobutyrate (R03055, EC 3.5.2.2). Catalysed by dihydropyrimidinase: hydA.
6. (R)-3-Ureidoisobutyrate => (R)-3-Amino-2-methylpropanoate. (R)-3-Ureidoisobutyrate + H2O <=> (R)-3-Amino-2-methylpropanoate + CO2 + Ammonia (R04666, EC 3.5.1.6). Catalysed by beta-ureidopropionase / N-carbamoyl-L-amino-acid hydrolase: K7T73_04540, K7T73_04640, K7T73_21295.

## Further reactions
* 3-Aminopropanal => beta-Alanine. 3-Aminopropanal + NAD+ + H2O <=> beta-Alanine + NADH + H+ (R00904, EC 1.2.1.3). Catalysed by aldehyde dehydrogenase (NAD+): K7T73_07535, K7T73_17840, K7T73_21160, K7T73_21280.
* CoA + Apo-[acyl-carrier protein] => Acyl-carrier protein + Adenosine 3',5'-bisphosphate. CoA + Apo-[acyl-carrier protein] <=> Adenosine 3',5'-bisphosphate + Acyl-carrier protein (R01625, EC 2.7.8.7, 2.7.8.-). Catalysed by holo-[acyl-carrier protein] synthase: acpS (K7T73_01760); 4'-phosphopantetheinyl transferase: K7T73_16895.
* Pyruvate => (S)-2-Acetolactate. (S)-2-Acetolactate + CO2 <=> 2 Pyruvate (R00226, EC 2.2.1.6). Catalysed by acetolactate synthase I/II/III large subunit: K7T73_01590, ilvB (K7T73_03705), K7T73_15850, K7T73_17620, K7T73_19585; acetolactate synthase I/III small subunit: ilvN (K7T73_03710).
* (S)-2-Acetolactate => (R)-2,3-Dihydroxy-3-methylbutanoate. (R)-2,3-Dihydroxy-3-methylbutanoate + NADP+ <=> (S)-2-Acetolactate + NADPH + H+ (R04439, EC 1.1.1.86). Catalysed by ketol-acid reductoisomerase: ilvC (K7T73_03715).
* (R)-2,3-Dihydroxy-3-methylbutanoate => 3-Methyl-2-oxobutanoic acid. (R)-2,3-Dihydroxy-3-methylbutanoate <=> 3-Methyl-2-oxobutanoic acid + H2O (R04441, EC 4.2.1.9). Catalysed by dihydroxy-acid dehydratase: ilvD (K7T73_03700).
* Pantetheine => Pantetheine 4'-phosphate. ATP + Pantetheine <=> ADP + Pantetheine 4'-phosphate (R02971, EC 2.7.1.33). Catalysed by type III pantothenate kinase: K7T73_00395.
* N-((R)-Pantothenoyl)-L-cysteine => (R)-4'-Phosphopantothenoyl-L-cysteine. ATP + N-((R)-Pantothenoyl)-L-cysteine <=> ADP + (R)-4'-Phosphopantothenoyl-L-cysteine (R04391, EC 2.7.1.33). Catalysed by type III pantothenate kinase: K7T73_00395.

The pathway described above: Pantothenate and CoA biosynthesis - Pseudobacillus badius
KEGG pathway bbad00770
Class: Metabolism > Metabolism of cofactors and vitamins

## Modules complete in this genome
* Valine/isoleucine biosynthesis, pyruvate => valine / 2-oxobutanoate => isoleucine (M00019)
* Pantothenate biosynthesis, valine/L-aspartate => pantothenate (M00119)
* Coenzyme A biosynthesis, pantothenate => CoA (M00120)
